NAD(+) biosynthesis in Saccharopolyspora elongata

Class: Cofactor biosynthesis. Proteins placed by automatic annotation (unreviewed entries).

Sub-pathway: iminoaspartate from L-aspartate (dehydrogenase route)
Step 1 of 1: aspartate dehydrogenase (EC 1.4.1.21). Genes: nadX (E1288_16295, A0A4R4YZ43)
  L-aspartate + NAD(+) + H2O = oxaloacetate + NH4(+) + NADH + H(+) [RHEA:11788]
  L-aspartate + NADP(+) + H2O = oxaloacetate + NH4(+) + NADPH + H(+) [RHEA:11784]

Sub-pathway: iminoaspartate from L-aspartate (oxidase route)
Step 1 of 1: L-aspartate oxidase (EC 1.4.3.16). Genes: E1288_15365 (A0A4R4Z2M2)
  L-aspartate + O2 = iminosuccinate + H2O2 [RHEA:25876]

Sub-pathway: nicotinate D-ribonucleotide from nicotinate
Step 1 of 1: nicotinate phosphoribosyltransferase (EC 6.3.4.21). Genes: E1288_14120 (A0A4R4Z1R4), E1288_07150 (A0A4R4Z7W1), E1288_34510 (A0A4V2YK40)
  5-phospho-alpha-D-ribose 1-diphosphate + nicotinate + ATP + H2O = nicotinate beta-D-ribonucleotide + ADP + phosphate + diphosphate [RHEA:36163]

Sub-pathway: quinolinate from L-kynurenine
Step 2 of 3: kynureninase (EC 3.7.1.3). Genes: kynU (E1288_22035, A0A4R4YV25)
  L-kynurenine + H2O = anthranilate + L-alanine + H(+) [RHEA:16813]
  3-hydroxy-L-kynurenine + H2O = 3-hydroxyanthranilate + L-alanine + H(+) [RHEA:25143]
Step 2 of 3: kynureninase (EC 3.7.1.3). Genes: kynU (E1288_24000, A0A4V2YLW7)
  3-hydroxy-L-kynurenine + H2O = 3-hydroxyanthranilate + L-alanine + H(+) [RHEA:25143]
  L-kynurenine + H2O = anthranilate + L-alanine + H(+) [RHEA:16813]
Step 3 of 3: 3-hydroxyanthranilate 3,4-dioxygenase (EC 1.13.11.6). Genes: nbaC (E1288_33090, A0A4R4Y9T6)
  3-hydroxyanthranilate + O2 = (2Z,4Z)-2-amino-3-carboxymuconate 6-semialdehyde [RHEA:17953]

Sub-pathway: nicotinate D-ribonucleotide from quinolinate
Step 1 of 1: nicotinate-nucleotide diphosphorylase (carboxylating) (EC 2.4.2.19). Genes: E1288_15370 (A0A4R4Z197)
  nicotinate beta-D-ribonucleotide + CO2 + diphosphate = quinolinate + 5-phospho-alpha-D-ribose 1-diphosphate + 2 H(+) [RHEA:12733]

Sub-pathway: deamido-NAD(+) from nicotinate D-ribonucleotide
Step 1 of 1: nicotinate-nucleotide adenylyltransferase (EC 2.7.7.18). Genes: nadD (E1288_25135, A0A4R4YIM6)
  nicotinate beta-D-ribonucleotide + ATP + H(+) = deamido-NAD(+) + diphosphate [RHEA:22860]

Sub-pathway: NAD(+) from deamido-NAD(+) (L-Gln route)
Step 1 of 1: NAD(+) synthase (glutamine-hydrolyzing) (EC 6.3.5.1). Genes: nadE (E1288_34420, A0A4R4YCE3), nadE (E1288_22575, A0A4R4YVB2)
  deamido-NAD(+) + L-glutamine + ATP + H2O = L-glutamate + AMP + diphosphate + NAD(+) + H(+) [RHEA:24384]

Not placed at a step:
Other members. Genes: nadA (E1288_15360, A0A4R4YZU9)
